L-kynurenine degradation in Azospirillum humicireducens

Class: Amino-acid degradation. Proteins placed by automatic annotation (unreviewed entries).

Sub-pathway: L-alanine and anthranilate from L-kynurenine
Step 1 of 1: kynureninase (EC 3.7.1.3). Genes: kynU (A6A40_16825, A0A2R4VQL6)
  3-hydroxy-L-kynurenine + H2O = 3-hydroxyanthranilate + L-alanine + H(+) [RHEA:25143]
  L-kynurenine + H2O = anthranilate + L-alanine + H(+) [RHEA:16813]
